Organism: Ixodes ricinus. Proteins placed by automatic annotation (unreviewed entries).

Sub-pathway: N-formimidoyl-L-glutamate from L-histidine
Step 2 of 3: urocanate hydratase (EC 4.2.1.49). Genes: A0A131XSW6
  4-imidazolone-5-propanoate = trans-urocanate + H2O [RHEA:13101]
Step 3 of 3: imidazolonepropionase (EC 3.5.2.7). Genes: V5H7G5, A0A090XD42
  4-imidazolone-5-propanoate + H2O = N-formimidoyl-L-glutamate [RHEA:23660]

Not placed at a step:
Other members. Genes: V5HTS3, A0A131XP82

Pathway: L-histidine degradation into L-glutamate (amino-acid degradation) in Ixodes ricinus.
